CDP-diacylglycerol biosynthesis in Thalassotalea algicola

Class: Phospholipid metabolism. Proteins placed by automatic annotation (unreviewed entries).

Sub-pathway: CDP-diacylglycerol from sn-glycerol 3-phosphate
Step 1 of 3: glycerol-3-phosphate 1-O-acyltransferase (EC 2.3.1.15). Genes: plsB (HII17_16075, A0A7Y0LG92)
  sn-glycerol 3-phosphate + an acyl-CoA = a 1-acyl-sn-glycero-3-phosphate + CoA [RHEA:15325]
Step 2 of 3: 1-acylglycerol-3-phosphate O-acyltransferase (EC 2.3.1.51). Genes: HII17_01835 (A0A7Y0Q5G4)
  a 1-acyl-sn-glycero-3-phosphate + an acyl-CoA = a 1,2-diacyl-sn-glycero-3-phosphate + CoA [RHEA:19709]
Step 3 of 3: phosphatidate cytidylyltransferase (EC 2.7.7.41). Genes: HII17_17025 (A0A7Y0Q8A3)
  a 1,2-diacyl-sn-glycero-3-phosphate + CTP + H(+) = a CDP-1,2-diacyl-sn-glycerol + diphosphate [RHEA:16229]
